# Protein modification > glycosylation > O-linked glycosylation > hydroxyproline O-linked glycosylation > arabinosyltransferase (XEG113)

Organism: Arabidopsis thaliana
Source: MapMan bin assignment (PLAZA 5.0)

Genes assigned to this bin (1):
- XEG113 (xyloglucanase 113)

Identifier: 18.1.2.1.3
Parent bin: Protein modification > glycosylation > O-linked glycosylation > hydroxyproline O-linked glycosylation
